Coenzyme A biosynthesis in Gluconobacter oxydans 621H

Class: Cofactor biosynthesis. Proteins placed by automatic annotation (unreviewed entries).

Sub-pathway: CoA from (R)-pantothenate
Step 3 of 5: phosphopantothenoylcysteine decarboxylase (EC 4.1.1.36); phosphopantothenate--cysteine ligase (CTP) (EC 6.3.2.5). Genes: coaBC (GOX2498, Q5FN19)
  N-[(R)-4-phosphopantothenoyl]-L-cysteine + H(+) = (R)-4'-phosphopantetheine + CO2 [RHEA:16793]
  (R)-4'-phosphopantothenate + L-cysteine + CTP = N-[(R)-4-phosphopantothenoyl]-L-cysteine + CMP + diphosphate + H(+) [RHEA:19397]
Step 4 of 5: pantetheine-phosphate adenylyltransferase (EC 2.7.7.3). Genes: coaD (GOX0888, Q5FSI6)
  (R)-4'-phosphopantetheine + ATP + H(+) = 3'-dephospho-CoA + diphosphate [RHEA:19801]
